TGF-beta signaling pathway - Oncorhynchus masou masou (cherry salmon)
KEGG pathway omm04350
Organism: Oncorhynchus masou masou (cherry salmon) (Eukaryotes > Animals > Fishes > other Teleostei)
The steps and any description are KEGG's general ones. This genome's genes are matched to them by orthology.
Class: Environmental Information Processing > Signal transduction

The transforming growth factor-beta (TGF-beta) family members, which include TGF-betas, activins and bone morphogenetic proteins (BMPs), are structurally related secreted cytokines found in species ranging from worms and insects to mammals. A wide spectrum of cellular functions such as proliferation, apoptosis, differentiation and migration are regulated by TGF-beta family members. TGF-beta family member binds to the Type II receptor and recruits Type I, whereby Type II receptor phosphorylates and activates Type I. The Type I receptor, in turn, phosphorylates receptor-activated Smads ( R-Smads: Smad1, Smad2, Smad3, Smad5, and Smad8). Once phosphorylated, R-Smads associate with the co-mediator Smad, Smad4, and the heteromeric complex then translocates into the nucleus. In the nucleus, Smad complexes activate specific genes through cooperative interactions with other DNA-binding and coactivator (or co-repressor) proteins.

Interactions and regulation (reference wiring, genes placed by orthology):
- Key: -> activation, -| inhibition, => induced expression, =| repressed expression, --- binding, -+- dissociation, ..> indirect effect, -/- lost interaction, ... state change.
- admp group (admp, bmp6, 135503755 [BMP2], 135505716 [BMP2], 135546097 [BMP2], 135552573 [BMP2], 135557795 [BMP2], 135558261 [BMP2], 135508067 [BMP4], 135525728 [BMP4], 135522907 [BMP6]) -> bmpr1aa group (bmpr1aa, bmpr1ba, bmpr1bb, 135512385 [BMPR1A], 135548310 [BMPR1B], 135519638 [ACVR1], 135542655 [ACVR1], 135543428 [ACVR1], 135547165 [ACVR1])
- bmpr1aa group -> smad9/135507568 [SMAD1]/135551098 [SMAD9] (phosphorylation)
- bmpr1aa group --- bmpr2b group (bmpr2b, 135538098 [BMPR2], 135519397 [ACVR2A], 135542491 [ACVR2A], 135547653 [ACVR2A]); the complex of 135522151 [HJV] + neo1a
- 135519293 [INHBB] group (135519293 [INHBB], 135528073 [INHBB], 135542327 [INHBB], 135542540 [INHBB], 135543549 [INHBB]) -> bmpr1aa group
- smad9/135507568 [SMAD1]/135551098 [SMAD9] => 135521241 [HAMP]
- the complex of Fe3+ + tfa -> 135517213 [TFRC]
- 135517213 [TFRC] -> tfr2
- tfr2 --- 135522151 [HJV]
- Fe3+ --- tfa
- neo1a --- 135522151 [HJV]
- rgmb/135556535 [RGMA]/135513997 [RGMB] --- bmpr1aa group
- 135508247 [GREM] -| bmp5 group (admp, bmp5, bmp6, gdf6b, amh, 135503755 [BMP2], 135505716 [BMP2], 135546097 [BMP2], 135552573 [BMP2], 135557795 [BMP2], 135558261 [BMP2], 135508067 [BMP4], 135525728 [BMP4], 135512148 [BMP5], 135522907 [BMP6], 135504650 [BMP7], 135527792 [BMP7], 135527989 [BMP7], 135542114 [BMP7], 135550027 [BMP8], 135552279 [BMP8], 135539508 [GDF5], 135541168 [GDF5], 135520018 [GDF6], 135522474 [GDF6], 135508073 [GDF7], 135525735 [GDF7])
- bmp5 group -> bmpr2b/135538098 [BMPR2]
- 135540025 [NBL1] -| bmp5 group
- 135503755 [BMP2] group (admp, 135503755 [BMP2], 135505716 [BMP2], 135546097 [BMP2], 135552573 [BMP2], 135557795 [BMP2], 135558261 [BMP2], 135508067 [BMP4], 135525728 [BMP4]) -> bmpr1aa group
- nog2/135523405 [NOG] -| bmp5 group
- smad9/135507568 [SMAD1]/135551098 [SMAD9] => id3 group (id3, 135542123 [ID1], 135508407 [ID2], 135507521 [ID3])
- 135507112 [ERK]/135555983 [ERK]/135556099 [ERK] -| smad9/135507568 [SMAD1]/135551098 [SMAD9]; smad3a/smad3b
- 135515089 [TMEM53] -| smad9/135507568 [SMAD1]/135551098 [SMAD9]
- 135516560 [LEMD3]/135516561 [LEMD3] -| smad9/135507568 [SMAD1]/135551098 [SMAD9]; smad3a/smad3b
- 135515081 [DCN]/135515707 [DCN] -| tgfb5 group (tgfb5, 135544221 [TGFB1], 135546718 [TGFB1], 135550356 [TGFB1], 135519979 [TGFB2], 135522505 [TGFB2], 135508216 [TGFB3], 135525873 [TGFB3], 135530904 [TGFB3], 135530905 [TGFB3], 135557972 [TGFB3])
- tgfb5 group -> tgfbr2b group (tgfbr2b, 135519271 [TGFBR2], 135547560 [TGFBR2], 135550102 [TGFBR2], 135552399 [TGFBR2])
- tgfbr2b group -> rhoab group (rhoab, 135504011 [RHOA], 135504355 [RHOA], 135528079 [RHOA], 135528124 [RHOA], 135539687 [RHOA], 135541547 [RHOA], 135542263 [RHOA]); ppp2r1bb group (ppp2r1bb, ppp2cb, 135546047 [PPP2R1], 135526730 [PPP2C], 135544746 [PPP2C], 135545494 [PPP2C], 135546260 [PPP2C], 135548835 [PPP2C], 135550945 [PPP2C])
- ppp2r1bb group -> 135506733 [RPS6KB] group (135506733 [RPS6KB], 135507797 [RPS6KB], 135546503 [RPS6KB], 135548587 [RPS6KB], 135550691 [RPS6KB], 135552987 [RPS6KB]) (dephosphorylation)
- rhoab group -> 135512282 [ROCK1]/135558860 [ROCK1]
- 135528647 [IFNG] group (135528647 [IFNG], 135528648 [IFNG], 135528649 [IFNG], 135537766 [IFNG], 135537771 [IFNG], 135537772 [IFNG], 135537773 [IFNG]) -> 135517586 [SMAD7] (indirect effect)
- 135517586 [SMAD7] -| smad3a/smad3b; smad9/135507568 [SMAD1]/135551098 [SMAD9]
- 135517586 [SMAD7] --- 135522658 [SMURF] group (135522658 [SMURF], 135536747 [SMURF], 135539254 [SMURF], 135554336 [SMURF], 135555433 [SMURF])
- 135522658 [SMURF] group -| the complex of tgfbr2b group + 135513461 [TGFBR1]/135517363 [TGFBR1]/135558756 [TGFBR1]
- tnfa/135521250 [TNF]/135549026 [TNF] -> 135517586 [SMAD7] (indirect effect)
- 135513461 [TGFBR1]/135517363 [TGFBR1]/135558756 [TGFBR1] -> smad3a/smad3b (phosphorylation)
- zfyve9b/135508808 [MADHIP] -+- smad3a/smad3b
- smad3a/smad3b -> the complex of 135519011 [TFDP1]/135536463 [TFDP1]/135547333 [TFDP1] + 135509126 [E2F4_5]/135558664 [E2F4_5] + rbl1
- the complex of 135519011 [TFDP1]/135536463 [TFDP1]/135547333 [TFDP1] + 135509126 [E2F4_5]/135558664 [E2F4_5] + rbl1 =| mycb group (mycb, mych, 135517446 [MYC], 135542369 [MYC])
- mycb group -| cdkn2
- the complex of skp1/135548834 [SKP1] + cul1a/cul1b/135558748 [CUL1] + 135527084 [RBX1]/135554200 [RBX1]/135555565 [RBX1] -| smad3a/smad3b
- skia/skib --- the complex of 135509480 [SKIL] + hdac1 group (hdac1, 135508313 [HDAC1_2], 135525975 [HDAC1_2], 135549506 [HDAC1_2], 135557503 [HDAC1_2]) + sin3aa/135555752 [SIN3A]
- 135504471 [EMP3]/135542201 [EMP3] --- tgfbr2b group
- nrros/135545419 [LRRC32]/135517128 [NRROS] -> tgfb5 group (binding/association)
- tgif1/135522591 [TGIF1]/135539618 [TGIF2] -| smad3a/smad3b
- the complex of sp1 + crebbpa group (crebbpa, 135512007 [EP300], 135523712 [EP300], 135530118 [EP300], 135530311 [EP300], 135554195 [EP300], 135555566 [EP300]) => cdkn2
- 135513701 [FST]/135548161 [FST] -| inhbaa group (inhbaa, inhbab, 135508183 [INHBA], 135522614 [INHBA], 135519293 [INHBB], 135528073 [INHBB], 135542327 [INHBB], 135542540 [INHBB], 135543549 [INHBB])
- inhbaa group -> 135519397 [ACVR2A] group (135519397 [ACVR2A], 135542491 [ACVR2A], 135547653 [ACVR2A], 135509056 [ACVR2B], 135517299 [ACVR2B], 135522886 [ACVR2B])
- inhbaa group -| tgfb5 group; ndr1 group (ndr1, 135511541 [NODAL], 135511543 [NODAL], 135514044 [NODAL], 135544506 [NODAL], 135551399 [NODAL])
- ndr1 group -> 135519397 [ACVR2A] group
- 135505762 [LEFTY]/135526986 [LEFTY]/135557234 [LEFTY] -| tgfb5 group; ndr1 group
- 135519638 [ACVR1] group (135519638 [ACVR1], 135542655 [ACVR1], 135543428 [ACVR1], 135547165 [ACVR1], 135504022 [ACVR1B], 135528476 [ACVR1B], 135539980 [ACVR1B], 135541935 [ACVR1B]) -> smad3a/smad3b (phosphorylation)
- 135504022 [ACVR1B] group (135504022 [ACVR1B], 135528476 [ACVR1B], 135539980 [ACVR1B], 135541935 [ACVR1B], 135519641 [ACVR1C], 135547164 [ACVR1C]) -> smad3a/smad3b (phosphorylation)
- smad3a/smad3b => pitx2/135545213 [PITX2]

Genes:
- 135548834: S-phase kinase-associated protein 1 [K03094]
- skp1 (135550946): S-phase kinase-associated protein 1 [K03094]
- 135521250: tumor necrosis factor-like [K03156]
- 135549026: tumor necrosis factor-like [K03156]
- tnfa (135551344): tumor necrosis factor a (TNF superfamily, member 2) [K03156]
- cul1a (135513591): cullin 1 [K03347]
- cul1b (135522756): cullin 1 [K03347]
- 135558748: cullin 1 [K03347]
- 135546047: serine/threonine-protein phosphatase 2A regulatory subunit A [K03456]
- ppp2r1bb (135552517): serine/threonine-protein phosphatase 2A regulatory subunit A [K03456]
- 135527084: RING-box protein 1-like [K03868; EC 2.3.2.32]
- 135554200: RING-box protein 1 [K03868; EC 2.3.2.32]
- 135555565: RING-box protein 1 [K03868; EC 2.3.2.32]
- 135507112: mitogen-activated protein kinase 1 [K04371; EC 2.7.11.24]
- 135555983: mitogen-activated protein kinase 1-like [K04371; EC 2.7.11.24]
- 135556099: mitogen-activated protein kinase 1-like [K04371; EC 2.7.11.24]
- 135517446: transcriptional regulator Myc [K04377]
- mycb (135517891): transcriptional regulator Myc-B [K04377]
- mych (135539537): myelocytomatosis oncogene homolog [K04377]
- 135542369: transcriptional regulator Myc-2-like [K04377]
- ppp2cb (135518345): (RefSeq) serine/threonine-protein phosphatase 2A catalytic subunit beta isoform [K04382; EC 3.1.3.16]
- 135526730: serine/threonine-protein phosphatase 2A catalytic subunit alpha isoform-like [K04382; EC 3.1.3.16]
- 135544746: serine/threonine-protein phosphatase 2A catalytic subunit beta isoform-like [K04382; EC 3.1.3.16]
- 135545494: serine/threonine-protein phosphatase 2A catalytic subunit alpha isoform-like isoform X1 [K04382; EC 3.1.3.16]
- 135546260: serine/threonine-protein phosphatase 2A catalytic subunit beta isoform-like isoform X1 [K04382; EC 3.1.3.16]
- 135548835: serine/threonine-protein phosphatase 2A catalytic subunit alpha isoform-like [K04382; EC 3.1.3.16]
- 135550945: serine/threonine-protein phosphatase 2A catalytic subunit alpha isoform-like isoform X1 [K04382; EC 3.1.3.16]
- 135519271: TGF-beta receptor type-2-like [K04388; EC 2.7.11.30]
- tgfbr2b (135520997): (RefSeq) TGF-beta receptor type-2 [K04388; EC 2.7.11.30]
- 135547560: TGF-beta receptor type-2-like [K04388; EC 2.7.11.30]
- 135550102: TGF-beta receptor type-2-like [K04388; EC 2.7.11.30]
- 135552399: TGF-beta receptor type-2-like [K04388; EC 2.7.11.30]
- 135512007: LOW QUALITY PROTEIN: histone acetyltransferase p300-like [K04498; EC 2.3.1.48]
- 135523712: LOW QUALITY PROTEIN: histone acetyltransferase p300-like [K04498; EC 2.3.1.48]
- 135530118: LOW QUALITY PROTEIN: histone lysine acetyltransferase CREBBP-like [K04498; EC 2.3.1.48]
- 135530311: LOW QUALITY PROTEIN: CREB-binding protein-like [K04498; EC 2.3.1.48]
- crebbpa (135535148): CREB-binding protein [K04498; EC 2.3.1.48]
- 135554195: histone acetyltransferase p300-like isoform X1 [K04498; EC 2.3.1.48]
- 135555566: histone acetyltransferase p300-like isoform X1 [K04498; EC 2.3.1.48]
- 135504011: Ras homolog gene family, member A [K04513]
- 135504355: Ras homolog gene family, member A [K04513]
- rhoab (135504569): rho-related GTP-binding protein RhoA-B [K04513]
- 135528079: Ras homolog gene family, member A [K04513]
- 135528124: Ras homolog gene family, member A [K04513]
- 135539687: Ras homolog gene family, member A [K04513]
- 135541547: Ras homolog gene family, member A [K04513]
- 135542263: Ras homolog gene family, member A [K04513]
- 135512282: rho-associated protein kinase 1-like isoform X1 [K04514; EC 2.7.11.39]
- 135558860: rho-associated protein kinase 1-like isoform X1 [K04514; EC 2.7.11.39]
- nog2 (135504890): noggin-2 [K04658]
- 135523405: noggin-3-like [K04658]
- 135515081: decorin-like [K04660]
- 135515707: decorin-like [K04660]
- 135513701: follistatin-A-like [K04661]
- 135548161: follistatin-A-like isoform X1 [K04661]
- 135508067: bone morphogenetic protein 4-like [K04662]
- 135525728: bone morphogenetic protein 4-like [K04662]
- 135512148: bone morphogenetic protein 5-like [K04663]
- bmp5 (135523468): (RefSeq) bone morphogenetic protein 5 [K04663]
- 135539508: growth/differentiation factor 5-like [K04664]
- 135541168: growth/differentiation factor 5-like [K04664]
- amh (135512784): (RefSeq) muellerian-inhibiting factor [K04665]
- 135511541: nodal homolog 2-A-like [K04666]
- 135511543: nodal homolog 2-A-like [K04666]
- 135514044: nodal homolog [K04666]
- ndr1 (135538687): (RefSeq) nodal-related 1 [K04666]
- 135544506: nodal homolog 2-A-like [K04666]
- 135551399: nodal homolog [K04666]
- 135508183: inhibin beta A chain-like [K04667]
- inhbaa (135517524): (RefSeq) inhibin subunit beta Aa [K04667]
- 135522614: inhibin beta A chain-like [K04667]
- inhbab (135558120): (RefSeq) inhibin subunit beta Ab isoform X1 [K04667]
- 135505762: left-right determination factor 2-like [K04668]
- 135526986: left-right determination factor 2-like [K04668]
- 135557234: left-right determination factor 2-like [K04668]
- 135519397: activin receptor type-2A-like [K04670; EC 2.7.11.30]
- 135542491: activin receptor type-2A isoform X1 [K04670; EC 2.7.11.30]
- 135547653: activin receptor type-2A-like [K04670; EC 2.7.11.30]
- bmpr2b (135538087): (RefSeq) bone morphogenetic protein receptor type-2 [K04671; EC 2.7.11.30]
- 135538098: bone morphogenetic protein receptor type-2-like [K04671; EC 2.7.11.30]
- bmpr1aa (135510933): (RefSeq) bone morphogenetic protein receptor, type IAa isoform X1 [K04673; EC 2.7.11.30]
- 135512385: bone morphogenetic protein receptor type-1A-like isoform X1 [K04673; EC 2.7.11.30]
- 135513461: TGF-beta receptor type-1-like [K04674; EC 2.7.11.30]
- 135517363: TGF-beta receptor type-1-like isoform X1 [K04674; EC 2.7.11.30]
- 135558756: TGF-beta receptor type-1-like isoform X1 [K04674; EC 2.7.11.30]
- 135519638: activin receptor type-1-like [K04675; EC 2.7.11.30]
- 135542655: activin receptor type-1-like [K04675; EC 2.7.11.30]
- 135543428: activin receptor type-1-like isoform X1 [K04675; EC 2.7.11.30]
- 135547165: activin receptor type-1-like [K04675; EC 2.7.11.30]
- 135507568: mothers against decapentaplegic homolog 1 isoform X1 [K04676]
- 135522658: E3 ubiquitin-protein ligase SMURF2-like isoform X1 [K04678; EC 2.3.2.26]
- 135536747: LOW QUALITY PROTEIN: E3 ubiquitin-protein ligase SMURF1-like [K04678; EC 2.3.2.26]
- 135539254: E3 ubiquitin-protein ligase SMURF2-like isoform X1 [K04678; EC 2.3.2.26]
- 135554336: E3 ubiquitin-protein ligase SMURF2 isoform X1 [K04678; EC 2.3.2.26]
- 135555433: E3 ubiquitin-protein ligase SMURF2-like [K04678; EC 2.3.2.26]
- 135508808: zinc finger FYVE domain-containing protein 9-like isoform X1 [K04679]
- zfyve9b (135524728): zinc finger FYVE domain-containing protein 9 [K04679]
- 135542123: DNA-binding protein inhibitor ID-1-like [K04680]
- rbl1 (135539530): retinoblastoma-like protein 1 [K04681]
- 135509126: transcription factor E2F4-like [K04682]
- 135558664: transcription factor E2F4-like [K04682]
- 135519011: transcription factor Dp-1 [K04683]
- 135536463: transcription factor Dp-1 [K04683]
- 135547333: transcription factor Dp-1 [K04683]
- sp1 (135540395): transcription factor Sp1 [K04684]
- cdkn2 (135507096): cyclin-dependent kinase inhibitor 2B [K04685]
- pitx2 (135527079): paired-like homeodomain transcription factor 2 [K04686]
- 135545213: paired-like homeodomain transcription factor 2 [K04686]
- 135528647: interferon gamma 1-like [K04687]
- 135528648: interferon gamma 1-like [K04687]
- 135528649: interferon gamma 1-like [K04687]
- 135537766: interferon gamma 1-like [K04687]
- 135537771: interferon gamma 1-like [K04687]
- 135537772: interferon gamma 1-like [K04687]
- 135537773: interferon gamma 1-like [K04687]
- 135506733: ribosomal protein S6 kinase beta-2-like isoform X1 [K04688; EC 2.7.11.1]
- 135507797: ribosomal protein S6 kinase beta-2-like isoform X1 [K04688; EC 2.7.11.1]
- 135546503: ribosomal protein S6 kinase beta-1-like isoform X1 [K04688; EC 2.7.11.1]
- 135548587: ribosomal protein S6 kinase beta-1-like [K04688; EC 2.7.11.1]
- 135550691: ribosomal protein S6 kinase beta-1-like [K04688; EC 2.7.11.1]
- 135552987: ribosomal protein S6 kinase beta-1-like isoform X1 [K04688; EC 2.7.11.1]
- 135508313: probable histone deacetylase 1-B [K06067; EC 3.5.1.98]
- 135525975: histone deacetylase 1 [K06067; EC 3.5.1.98]
- 135549506: probable histone deacetylase 1-B [K06067; EC 3.5.1.98]
- hdac1 (135551687): LOW QUALITY PROTEIN: histone deacetylase 1 [K06067; EC 3.5.1.98]
- 135557503: histone deacetylase 2 [K06067; EC 3.5.1.98]
- 135517213: LOW QUALITY PROTEIN: transferrin receptor protein 1-like [K06503]
- neo1a (135555904): (RefSeq) LOW QUALITY PROTEIN: neogenin 1a [K06766]
- 135537029: LOW QUALITY PROTEIN: fibrillin-1-like [K06825]
- 135537031: LOW QUALITY PROTEIN: fibrillin-1-like [K06825]
- 135513997: RGM domain family member B [K06847]
- rgmb (135542552): RGM domain family member B [K06847]
- sin3aa (135509682): paired amphipathic helix protein Sin3a [K11644]
- 135555752: paired amphipathic helix protein Sin3a [K11644]
- 135544221: transforming growth factor beta-1 proprotein [K13375]
- 135546718: transforming growth factor beta-1 proprotein-like isoform X1 [K13375]
- 135550356: transforming growth factor beta-1 proprotein-like [K13375]
- 135519979: transforming growth factor beta-2 proprotein-like [K13376]
- 135522505: transforming growth factor beta-2 proprotein-like [K13376]
- tgfb5 (135526600): (RefSeq) transforming growth factor beta-2 proprotein [K13376]
- 135508216: transforming growth factor beta-3 proprotein-like [K13377]
- 135525873: transforming growth factor beta-3 proprotein-like [K13377]
- 135530904: transforming growth factor beta-3 proprotein-like [K13377]
- 135530905: transforming growth factor beta-3 proprotein-like [K13377]
- 135557972: transforming growth factor beta-3 proprotein-like [K13377]
- 135504022: activin receptor type-1B-like isoform X1 [K13567; EC 2.7.11.30]
- 135528476: activin receptor type-1B-like isoform X1 [K13567; EC 2.7.11.30]
- 135539980: activin receptor type-1B-like [K13567; EC 2.7.11.30]
- 135541935: activin receptor type-1B-like [K13567; EC 2.7.11.30]
- 135519641: activin receptor type-1C-like isoform X1 [K13568; EC 2.7.11.30]
- 135547164: activin receptor type-1C-like [K13568; EC 2.7.11.30]
- bmpr1ba (135514142): (RefSeq) bone morphogenetic protein receptor type-1B [K13578; EC 2.7.11.30]
- bmpr1bb (135517801): (RefSeq) bone morphogenetic protein receptor, type IBb isoform X1 [K13578; EC 2.7.11.30]
- 135548310: bone morphogenetic protein receptor type-1B-like [K13578; EC 2.7.11.30]
- 135509056: activin receptor type-2B-like [K13596; EC 2.7.11.30]
- 135517299: activin receptor type-2B-like [K13596; EC 2.7.11.30]
- 135522886: activin receptor type-2B [K13596; EC 2.7.11.30]
- tfa (135558618): transferrin [K14736]
- bmp6 (135517328): (RefSeq) bone morphogenetic protein 6 [K16620]
- 135522907: bone morphogenetic protein 7-like [K16620]
- 135504650: bone morphogenetic protein 7-like [K16621]
- 135527792: bone morphogenetic protein 7-like [K16621]
- 135527989: bone morphogenetic protein 7-like [K16621]
- 135542114: bone morphogenetic protein 7-like [K16621]
- 135550027: bone morphogenetic protein 8B-like isoform X1 [K16622]
- 135552279: bone morphogenetic protein 8B-like isoform X1 [K16622]
- smad9 (135544028): mothers against decapentaplegic homolog 9 [K16791]
- 135551098: mothers against decapentaplegic homolog 9 [K16791]
- 135508241: thrombospondin-1-like [K16857]
- 135525905: thrombospondin-1-like [K16857]
- 135557937: thrombospondin-1-like isoform X1 [K16857]
- 135508407: DNA-binding protein inhibitor ID-2-like [K17693]
- 135507521: DNA-binding protein inhibitor ID3 [K17694]
- id3 (135526089): DNA-binding protein inhibitor ID3 [K17694]
- 135509480: LOW QUALITY PROTEIN: ski-like protein [K18499]
- tgif1 (135517501): homeobox protein TGIF1 [K19383]
- 135522591: homeobox protein TGIF1 [K19383]
- 135516560: inner nuclear membrane protein Man1-like [K19410]
- 135516561: inner nuclear membrane protein Man1-like [K19410]
- 135539618: homeobox protein SIX5-like [K19553]
- 135540025: neuroblastoma suppressor of tumorigenicity 1-like [K19558]
- 135517586: mothers against decapentaplegic homolog 7-like [K19631]
- 135520018: growth/differentiation factor 6-A-like [K20012]
- 135522474: growth/differentiation factor 6-A-like [K20012]
- gdf6b (135551445): (RefSeq) growth/differentiation factor 6-B [K20012]
- 135508073: growth/differentiation factor 6-A-like [K20013]
- 135525735: growth/differentiation factor 6-A-like [K20013]
- 135503755: bone morphogenetic protein 2-like [K21283]
- 135505716: bone morphogenetic protein 2-like [K21283]
- admp (135509335): (RefSeq) anti-dorsalizing morphogenic protein isoform X1 [K21283]
- 135546097: bone morphogenetic protein 2-like [K21283]
- 135552573: bone morphogenetic protein 4-like [K21283]
- 135557795: bone morphogenetic protein 2-like [K21283]
- 135558261: bone morphogenetic protein 2-A-like [K21283]
- 135519293: inhibin beta B chain-like [K22687]
- 135528073: inhibin beta B chain-like [K22687]
- 135542327: inhibin beta B chain-like [K22687]
- 135542540: inhibin beta B chain-like [K22687]
- 135543549: inhibin beta B chain-like [K22687]
- 135556535: repulsive guidance molecule B-like [K23096]
- 135522151: hemojuvelin-like [K23100]
- 135521241: hepcidin-like [K23106]
- 135508247: gremlin-1-like [K23318]
- smad3a (135555318): mothers against decapentaplegic homolog 3 [K23605]
- smad3b (135556772): mothers against decapentaplegic homolog 3 [K23605]
- tfr2 (135516525): transferrin receptor protein 2 [K23910]
- 135504471: epithelial membrane protein 3-like [K26257]
- 135542201: epithelial membrane protein 3-like [K26257]
- 135545419: transforming growth factor beta activator LRRC32-like [K26316]
- 135517128: transforming growth factor beta activator LRRC33 [K26317]
- nrros (135522701): transforming growth factor beta activator LRRC33 [K26317]
- skia (135527389): Ski oncogene [K26503]
- skib (135542210): Ski oncogene [K26503]
- 135515089: uncharacterized protein LOC135515089 isoform X1 [K28359]
